AGORA2 Enterobacter hormaechei ATCC 49162: Plant polysaccharide degradation
Organism: Enterobacter hormaechei ATCC 49162
7 reactions and 9 genes.

reaction | equation | compartment | EC | gene rule | PMID
ABGAFT: UDP-apiose:apigenin 7-O-beta-D-glucoside 2-O-beta-D-apiofuranosyltransferase | Apigenin 7-O-beta-D-glucoside + UDP-apiose <=> Apigenin 7-O-[beta-D-apiosyl-(1->2)-beta-D-glucoside] + proton + UDP | cytosol | - | BH712_RS09270 | -
ARABASE3epp: arabinotriose arabinosidase, periplasmatic | Arabinotriose + 2 Water => 3 L-arabinose | periplasm | - | - | -
ARABPT: ATP:L-arabinose 1-phosphotransferase | L-arabinose + ATP <=> ADP + beta-L-Arabinose 1-phosphate | cytosol | - | BH712_RS15080 or rhaB [WP_006808694.1] | -
GALS3: a-galactosidase (melibiose) | Water + Melibiose => D-Galactose + D-glucose | cytosol | 3.2.1.22 | - | -
RAFGH: Raffinose galactohydrolase | Water + Raffinose => D-Galactose + Sucrose | cytosol | 3.2.1.22 | - | -
SUCR: sucrose hydrolyzing enzyme | Water + Sucrose => D-Fructose + D-glucose | cytosol | 3.2.1.26 | I6L63_RS18845 [WP_006810328.1] or BH712_RS07305 or mngB [WP_006809573.1] or BH712_RS11790 | -
VCNH: Vicianin hydrolase | Benzaldehyde cyanohydrin + Vicianose <=> Water + (R)-Vicianin | cytosol | - | BH712_RS16280 or BH712_RS14425 | -

Genes: BH712_RS09270, BH712_RS15080, rhaB, I6L63_RS18845, BH712_RS07305, mngB, BH712_RS11790, BH712_RS16280, BH712_RS14425